Taurine and hypotaurine metabolism - Pseudomonas silvicola
KEGG pathway psiv00430
Organism: Pseudomonas silvicola (Prokaryotes > Bacteria > other Gammaproteobacteria > Pseudomonas)
Genes are placed on KEGG's reference pathway by orthology. The organism may not use every step.
Only part of this genome's gene assignments is listed here.
Class: Metabolism > Metabolism of other amino acids

Reactions:
  Acetyl-CoA <=> Acetyl phosphate. Acetyl-CoA + Orthophosphate <=> CoA + Acetyl phosphate (R00230, EC 2.3.1.8). Catalysed by phosphate acetyltransferase: pta (LZ023_34075).
  L-Glutamate => 2-Oxoglutarate. L-Glutamate + NAD+ + H2O <=> 2-Oxoglutarate + Ammonia + NADH + H+ (R00243, EC 1.4.1.2). Catalysed by glutamate dehydrogenase: LZ023_13660.
